L-lysine biosynthesis via DAP pathway in Zymoseptoria brevis

Class: Amino-acid biosynthesis. Proteins placed by automatic annotation (unreviewed entries).

Sub-pathway: (S)-tetrahydrodipicolinate from L-aspartate
Step 2 of 4: aspartate-semialdehyde dehydrogenase (EC 1.2.1.11). Genes: TI39_contig366g00006 (A0A0F4GPU2)
  L-aspartate 4-semialdehyde + phosphate + NADP(+) = 4-phospho-L-aspartate + NADPH + H(+) [RHEA:24284]
